Pathway: Biosynthesis of various alkaloids - Xanthomonas hortorum pv. gardneri
KEGG pathway xga00996
Organism: Xanthomonas hortorum pv. gardneri (Prokaryotes > Bacteria > other Gammaproteobacteria > Xanthomonas)
Projected from a reference pathway through KEGG orthologs, so not all of it need apply to this organism.
Class: Metabolism > Biosynthesis of other secondary metabolites

[Reactions]
* Feruloyl-CoA => 4-Hydroxy-3-methoxyphenyl-beta-hydroxypropanoyl-CoA. Feruloyl-CoA + H2O <=> 4-Hydroxy-3-methoxyphenyl-beta-hydroxypropanoyl-CoA (R05772, EC 4.1.2.61). Catalysed by feruloyl-CoA hydratase/lyase: BI317_05235.
* 4-Hydroxy-3-methoxyphenyl-beta-hydroxypropanoyl-CoA <=> 4-Hydroxy-3-methoxy-benzaldehyde + Acetyl-CoA (R05773, EC 4.1.2.61). Catalysed by feruloyl-CoA hydratase/lyase: BI317_05235.
